A KEGG organism pathway
Organism: Sphingomonas glaciei (Prokaryotes > Bacteria > Alphaproteobacteria > Sphingomonas)
Genes are placed on KEGG's reference pathway by orthology. The organism may not use every step.

[Genes]
* secY (M1K48_13590): preprotein translocase subunit SecY [K03076]
* secE (M1K48_13230): preprotein translocase subunit SecE [K03073]
* secD (M1K48_08065): protein translocase subunit SecD [K03072]
* secF (M1K48_08070): protein translocase subunit SecF [K03074]
* yajC (M1K48_08060): preprotein translocase subunit YajC [K03210]
* yidC (M1K48_05620): membrane protein insertase YidC [K03217]
* secA (M1K48_02385): preprotein translocase subunit SecA [K03070; EC 7.4.2.8]
* secB (M1K48_05665): protein-export chaperone SecB [K03071]
* ffh (M1K48_03470): signal recognition particle protein [K03106; EC 3.6.5.4]
* ffs (M1K48_02610): signal recognition particle sRNA small type [K01983]
* ftsY (M1K48_02705): signal recognition particle-docking protein FtsY [K03110]
* M1K48_12790: twin-arginine translocase TatA/TatE family subunit [K03116]
* tatC (M1K48_12800): twin-arginine translocase subunit TatC [K03118]
* lepB (M1K48_06015): signal peptidase I [K03100; EC 3.4.21.89]
* lepB (M1K48_09095): signal peptidase I [K03100; EC 3.4.21.89]

This pathway is Protein export - Sphingomonas glaciei.
KEGG pathway sglc03060
Class: Genetic Information Processing > Folding, sorting and degradation
